One subsystem of 2094119.3 (emmamglass/ProbioticsAndWomensHealth), a genome-scale metabolic model of Mycobacterium basiliense: 3 reactions and 4 genes.
The model file names no subsystems; reactions are grouped by the subsystem or pathway that their identifiers have in BiGG, VMH, KEGG or MetaCyc, so a group may be only a fragment of its pathway.
The model names genes by KEGG entries, such as mkn:MKAN_27020. These are probably homologs, not this organism's own genes.

- D-fructose-6-phosphate + Glyceraldehyde3-phosphate ⇌ D-Xylulose5-phosphate + D-Erythrose4-phosphate in the cytosol. Transketolase, Putative (EC 2.2.1.1), encoded by mkn:MKAN_27020 or rfa:A3L23_04943.
- Glycerone-phosphate + D-Erythrose4-phosphate ⇌ Sedoheptulose 1,7-bisphosphate in the cytosol. Sedoheptulose 1,7-Bisphosphate D-Glyceraldehyde-3-Phosphate-Lyase (EC 4.1.2.-, 4.1.2.13), encoded by mmi:MMAR_0669.
- 6-O-phosphonato-beta-D-fructofuranose + Phosphate → H2O + Acetylphosphate + D-Erythrose4-phosphate in the cytosol. D-fructose-6-phosphate D-erythrose-4-phosphate-lyase (adding phosphate, acetyl-phosphate-forming) (EC 4.1.2.22), encoded by mli:MULP_02495.

Genes: mkn:MKAN_27020, rfa:A3L23_04943, mli:MULP_02495, mmi:MMAR_0669

Subsystem: Carbon fixation in photosynthetic organisms